Valine, leucine and isoleucine degradation - Nannospalax galili (Upper Galilee mountains blind mole rat)
KEGG pathway ngi00280
Organism: Nannospalax galili (Upper Galilee mountains blind mole rat) (Eukaryotes > Animals > Mammals > Rodents)
Projected from a reference pathway through KEGG orthologs, so not all of it need apply to this organism.
Class: Metabolism > Amino acid metabolism

Propanoyl-CoA metabolism, propanoyl-CoA => succinyl-CoA (module M00741, complete in this genome):
1. Propanoyl-CoA => (S)-Methylmalonyl-CoA. ATP + Propanoyl-CoA + HCO3- <=> ADP + Orthophosphate + (S)-Methylmalonyl-CoA (R01859, EC 6.4.1.3). Catalysed by propionyl-CoA carboxylase alpha subunit: Pcca (103733836); propionyl-CoA carboxylase beta subunit: Pccb (103740965).
2. (S)-Methylmalonyl-CoA <=> (R)-Methylmalonyl-CoA. (R)-Methylmalonyl-CoA <=> (S)-Methylmalonyl-CoA (R02765, EC 5.1.99.1). Catalysed by methylmalonyl-CoA/ethylmalonyl-CoA epimerase: Mcee (103748074).
3. (R)-Methylmalonyl-CoA <=> Succinyl-CoA (R00833, EC 5.4.99.2). Catalysed by methylmalonyl-CoA mutase: Mmut (103727378).

Leucine degradation, leucine => acetoacetate + acetyl-CoA (module M00036, partly present):
1. L-Leucine <=> 4-Methyl-2-oxopentanoate. L-Leucine + 2-Oxoglutarate <=> 4-Methyl-2-oxopentanoate + L-Glutamate (R01090, EC 2.6.1.42). Catalysed by branched-chain amino acid aminotransferase: Bcat1 (103736719), Bcat2 (103743632).
2. 4-Methyl-2-oxopentanoate + Enzyme N6-(lipoyl)lysine => [Dihydrolipoyllysine-residue (2-methylpropanoyl)transferase] S-(3-methylbutanoyl)dihydrolipoyllysine. 4-Methyl-2-oxopentanoate + Thiamin diphosphate <=> 3-Methyl-1-hydroxybutyl-ThPP + CO2 (R07601, EC 1.2.4.4). Catalysed by 2-oxoisovalerate dehydrogenase E1 component subunit alpha: Bckdha (103751518). Then: 3-Methyl-1-hydroxybutyl-ThPP + Enzyme N6-(lipoyl)lysine <=> [Dihydrolipoyllysine-residue (2-methylpropanoyl)transferase] S-(3-methylbutanoyl)dihydrolipoyllysine + Thiamin diphosphate (R07602, EC 1.2.4.4). Catalysed by 2-oxoisovalerate dehydrogenase E1 component subunit alpha: Bckdha.
3. [Dihydrolipoyllysine-residue (2-methylpropanoyl)transferase] S-(3-methylbutanoyl)dihydrolipoyllysine => 3-Methylbutanoyl-CoA + Enzyme N6-(dihydrolipoyl)lysine. Reaction R04097. No gene is listed for this step.
4. Enzyme N6-(dihydrolipoyl)lysine => Enzyme N6-(lipoyl)lysine. Enzyme N6-(dihydrolipoyl)lysine + NAD+ <=> Enzyme N6-(lipoyl)lysine + NADH + H+ (R07618, EC 1.8.1.4). Catalysed by dihydrolipoyl dehydrogenase: Dld (103732169).
5. From the product of step 3: 3-Methylbutanoyl-CoA => 3-Methylcrotonyl-CoA. 3-Methylbutanoyl-CoA + FAD <=> 3-Methylcrotonyl-CoA + FADH2 (R04095, EC 1.3.8.4, 1.3.8.7). Catalysed by acyl-CoA dehydrogenase: Acadm (103746470); isovaleryl-CoA dehydrogenase: Ivd (103744906).
6. 3-Methylcrotonyl-CoA => 3-Methylglutaconyl-CoA. ATP + 3-Methylcrotonyl-CoA + HCO3- <=> ADP + Orthophosphate + 3-Methylglutaconyl-CoA (R04138, EC 6.4.1.4). Catalysed by 3-methylcrotonyl-CoA carboxylase alpha subunit: Mccc1 (103735984); 3-methylcrotonyl-CoA carboxylase beta subunit: Mccc2 (103738469).
7. 3-Methylglutaconyl-CoA <=> (S)-3-Hydroxy-3-methylglutaryl-CoA. (S)-3-Hydroxy-3-methylglutaryl-CoA <=> 3-Methylglutaconyl-CoA + H2O (R02085, EC 4.2.1.18). Catalysed by methylglutaconyl-CoA hydratase: Auh (103745418).
8. (S)-3-Hydroxy-3-methylglutaryl-CoA => Acetoacetate. (S)-3-Hydroxy-3-methylglutaryl-CoA <=> Acetyl-CoA + Acetoacetate (R01360, EC 4.1.3.4). Catalysed by hydroxymethylglutaryl-CoA lyase: Hmgcll1 (103744371), Hmgcl (103746420).

Further reactions:
  3-Methyl-2-oxobutanoic acid + Thiamin diphosphate => 2-Methyl-1-hydroxypropyl-ThPP. 3-Methyl-2-oxobutanoic acid + Thiamin diphosphate <=> 2-Methyl-1-hydroxypropyl-ThPP + CO2 (R07599, EC 1.2.4.4). Catalysed by 2-oxoisovalerate dehydrogenase E1 component subunit alpha: Bckdha.
  2-Methyl-1-hydroxypropyl-ThPP + Enzyme N6-(lipoyl)lysine <=> [Dihydrolipoyllysine-residue (2-methylpropanoyl)transferase] S-(2-methylpropanoyl)dihydrolipoyllysine + Thiamin diphosphate (R07600, EC 1.2.4.4). Catalysed by 2-oxoisovalerate dehydrogenase E1 component subunit alpha: Bckdha.
  (S)-3-Methyl-2-oxopentanoic acid + Thiamin diphosphate => 2-Methyl-1-hydroxybutyl-ThPP. (S)-3-Methyl-2-oxopentanoic acid + Thiamin diphosphate <=> 2-Methyl-1-hydroxybutyl-ThPP + CO2 (R07603, EC 1.2.4.4). Catalysed by 2-oxoisovalerate dehydrogenase E1 component subunit alpha: Bckdha.
  Enzyme N6-(lipoyl)lysine + 2-Methyl-1-hydroxybutyl-ThPP => [Dihydrolipoyllysine-residue (2-methylpropanoyl)transferase] S-(2-methylbutanoyl)dihydrolipoyllysine + Thiamin diphosphate. 2-Methyl-1-hydroxybutyl-ThPP + Enzyme N6-(lipoyl)lysine <=> [Dihydrolipoyllysine-residue (2-methylpropanoyl)transferase] S-(2-methylbutanoyl)dihydrolipoyllysine + Thiamin diphosphate (R07604, EC 1.2.4.4). Catalysed by 2-oxoisovalerate dehydrogenase E1 component subunit alpha: Bckdha.
  (S)-2-Methylbutanoyl-CoA => 2-Methylbut-2-enoyl-CoA. (S)-2-Methylbutanoyl-CoA + Acceptor <=> 2-Methylbut-2-enoyl-CoA + Reduced acceptor (R03172, EC 1.3.8.1, 1.3.8.5, 1.3.8.7). Catalysed by butyryl-CoA dehydrogenase: Acads (103740119); acyl-CoA dehydrogenase: Acadm; short-chain 2-methylacyl-CoA dehydrogenase: Acadsb (103729261).
  2-Methylbut-2-enoyl-CoA => (2S,3S)-3-Hydroxy-2-methylbutanoyl-CoA. (2S,3S)-3-Hydroxy-2-methylbutanoyl-CoA <=> 2-Methylbut-2-enoyl-CoA + H2O (R04204, EC 4.2.1.17). Catalysed by enoyl-CoA hydratase: Echs1 (103725841); enoyl-CoA hydratase / 3-hydroxyacyl-CoA dehydrogenase / 3,2-trans-enoyl-CoA isomerase: Ehhadh (103732668); enoyl-CoA hydratase / long-chain 3-hydroxyacyl-CoA dehydrogenase: Hadha (103735655).
  (2S,3S)-3-Hydroxy-2-methylbutanoyl-CoA <=> 2-Methylacetoacetyl-CoA. (2S,3S)-3-Hydroxy-2-methylbutanoyl-CoA + NAD+ <=> 2-Methylacetoacetyl-CoA + NADH + H+ (R04203, EC 1.1.1.178, 1.1.1.35). Catalysed by 3-hydroxyacyl-CoA dehydrogenase: Hadh (103742549); enoyl-CoA hydratase / 3-hydroxyacyl-CoA dehydrogenase / 3,2-trans-enoyl-CoA isomerase: Ehhadh; 3-hydroxyacyl-CoA dehydrogenase / 3-hydroxy-2-methylbutyryl-CoA dehydrogenase: Hsd17b10 (103747316).
  2-Methylacetoacetyl-CoA => Propanoyl-CoA + Acetyl-CoA. Propanoyl-CoA + Acetyl-CoA <=> CoA + 2-Methylacetoacetyl-CoA (R00927, EC 2.3.1.16). Catalysed by acetyl-CoA acyltransferase 2: Acaa2 (103724572); acetyl-CoA acyltransferase: Hadhb (103735656); acetyl-CoA acyltransferase 1: 103744661, 103751604.
  Acetyl-CoA <=> Acetoacetyl-CoA. 2 Acetyl-CoA <=> CoA + Acetoacetyl-CoA (R00238, EC 2.3.1.16, 2.3.1.9). Catalysed by acetyl-CoA C-acetyltransferase: Acat1 (103731333), 103734796, 103734798; acetyl-CoA acyltransferase 2: Acaa2; acetyl-CoA acyltransferase: Hadhb; acetyl-CoA acyltransferase 1: 103744661, 103751604.
  Acetyl-CoA + Acetoacetyl-CoA => (S)-3-Hydroxy-3-methylglutaryl-CoA. (S)-3-Hydroxy-3-methylglutaryl-CoA + CoA <=> Acetyl-CoA + H2O + Acetoacetyl-CoA (R01978, EC 2.3.3.10). Catalysed by hydroxymethylglutaryl-CoA synthase: Hmgcs2 (103732003), Hmgcs1 (103741353).
  2-Methylpropanoyl-CoA => 2-Methylprop-2-enoyl-CoA. 2-Methylpropanoyl-CoA + Acceptor <=> 2-Methylprop-2-enoyl-CoA + Reduced acceptor (R02661, EC 1.3.8.1, 1.3.8.5, 1.3.8.7, 1.3.99.-). Catalysed by butyryl-CoA dehydrogenase: Acads; acyl-CoA dehydrogenase: Acadm; short-chain 2-methylacyl-CoA dehydrogenase: Acadsb; isobutyryl-CoA dehydrogenase: Acad8 (103750905).
  2-Methylprop-2-enoyl-CoA => (S)-3-Hydroxyisobutyryl-CoA. 2-Methylprop-2-enoyl-CoA + H2O <=> (S)-3-Hydroxyisobutyryl-CoA (R04224, EC 4.2.1.17). Catalysed by enoyl-CoA hydratase: Echs1; enoyl-CoA hydratase / 3-hydroxyacyl-CoA dehydrogenase / 3,2-trans-enoyl-CoA isomerase: Ehhadh; enoyl-CoA hydratase / long-chain 3-hydroxyacyl-CoA dehydrogenase: Hadha.
  (S)-3-Hydroxyisobutyryl-CoA => (S)-3-Hydroxyisobutyrate. (S)-3-Hydroxyisobutyryl-CoA + H2O <=> CoA + (S)-3-Hydroxyisobutyrate (R05064, EC 3.1.2.4). Catalysed by 3-hydroxyisobutyryl-CoA hydrolase: Hibch (103736163).
  (S)-3-Hydroxyisobutyrate <=> (S)-Methylmalonate semialdehyde. (S)-3-Hydroxyisobutyrate + NAD+ <=> (S)-Methylmalonate semialdehyde + NADH + H+ (R05066, EC 1.1.1.31). Catalysed by 3-hydroxyisobutyrate dehydrogenase: Hibadh (103740826).
  (S)-Methylmalonate semialdehyde => Methylmalonate. (S)-Methylmalonate semialdehyde + NAD+ + H2O <=> Methylmalonate + NADH + H+ (R03869, EC 1.2.1.3). Catalysed by aldehyde dehydrogenase (NAD+): Aldh3a2 (103724817), Aldh16a1 (103743662), Aldh2 (103745571), Aldh1b1 (103745707); aldehyde dehydrogenase family 9 member A1: Aldh9a1 (103746122); aldehyde dehydrogenase family 7 member A1: Aldh7a1 (103740420).
  Methylmalonate => (R)-Methylmalonyl-CoA. Methylmalonate + CoA + ATP <=> (R)-Methylmalonyl-CoA + AMP + Diphosphate (R03383, EC 6.2.1.-). Catalysed by malonyl-CoA/methylmalonyl-CoA synthetase: Acsf3 (103739998).
  (S)-Methylmalonate semialdehyde => Methylmalonate. Methylmalonate + Hydrogen peroxide <=> (S)-Methylmalonate semialdehyde + Oxygen + H2O (R03871, EC 1.2.3.1). Catalysed by aldehyde oxidase: 103734373, 103734384, Aox1 (103734392), 103734495.
  3-Methylcrotonyl-CoA <=> 3-Hydroxyisovaleryl-CoA. 3-Hydroxyisovaleryl-CoA <=> 3-Methylcrotonyl-CoA + H2O (R04137, EC 4.2.1.17). Catalysed by enoyl-CoA hydratase: Echs1; enoyl-CoA hydratase / 3-hydroxyacyl-CoA dehydrogenase / 3,2-trans-enoyl-CoA isomerase: Ehhadh; enoyl-CoA hydratase / long-chain 3-hydroxyacyl-CoA dehydrogenase: Hadha.
  Acetoacetate <=> Acetoacetyl-CoA. Succinyl-CoA + Acetoacetate <=> Succinate + Acetoacetyl-CoA (R00410, EC 2.8.3.5). Catalysed by 3-oxoacid CoA-transferase: Oxct1 (103741342).
  Acetoacetate => Acetoacetyl-CoA. ATP + Acetoacetate + CoA <=> AMP + Diphosphate + Acetoacetyl-CoA (R01357, EC 6.2.1.16). Catalysed by acetoacetyl-CoA synthetase: Aacs (103739007).
  L-Valine <=> 3-Methyl-2-oxobutanoic acid. L-Valine + 2-Oxoglutarate <=> 3-Methyl-2-oxobutanoic acid + L-Glutamate (R01214, EC 2.6.1.42). Catalysed by branched-chain amino acid aminotransferase: Bcat1, Bcat2.
  (R)-3-Amino-2-methylpropanoate <=> 2-Methyl-3-oxopropanoate. (R)-3-Amino-2-methylpropanoate + Pyruvate <=> 2-Methyl-3-oxopropanoate + L-Alanine (R02050, EC 2.6.1.40). Catalysed by alanine-glyoxylate transaminase / (R)-3-amino-2-methylpropionate-pyruvate transaminase: Agxt2 (103735910).
  2-Methyl-3-oxopropanoate => Propanoyl-CoA. 2-Methyl-3-oxopropanoate + CoA + NAD+ <=> Propanoyl-CoA + CO2 + NADH + H+ (R00922, EC 1.2.1.27). Catalysed by malonate-semialdehyde dehydrogenase (acetylating) / methylmalonate-semialdehyde dehydrogenase: Aldh6a1 (103747367).
  L-Isoleucine => (S)-3-Methyl-2-oxopentanoic acid. L-Isoleucine + H2O + Oxygen <=> (S)-3-Methyl-2-oxopentanoic acid + Ammonia + Hydrogen peroxide (R02197, EC 1.4.3.2). Catalysed by L-amino-acid oxidase: 103728550, 103743345, Il4i1 (103743685).
  L-Isoleucine <=> (S)-3-Methyl-2-oxopentanoic acid. L-Isoleucine + 2-Oxoglutarate <=> (S)-3-Methyl-2-oxopentanoic acid + L-Glutamate (R02199, EC 2.6.1.42). Catalysed by branched-chain amino acid aminotransferase: Bcat1, Bcat2.
  L-3-Aminoisobutanoate <=> (S)-Methylmalonate semialdehyde. L-3-Aminoisobutanoate + 2-Oxoglutarate <=> (S)-Methylmalonate semialdehyde + L-Glutamate (R04188, EC 2.6.1.22). Catalysed by 4-aminobutyrate aminotransferase / (S)-3-amino-2-methylpropionate transaminase: Abat (103731594).

Modules complete in this genome:
  Propanoyl-CoA metabolism, propanoyl-CoA => succinyl-CoA (M00741)
